Corynebacterium pseudotuberculosis OVID04
=========================================

Carbohydrate-active enzymes of this genome, by CAZy family (locus or protein name [GenBank protein]).
Taxonomy ID: 1719
Lineage: cellular organisms; Bacteria; Bacillati; Actinomycetota; Actinomycetes; Mycobacteriales; Corynebacteriaceae; Corynebacterium
Glycoside Hydrolases (GH) in 17 proteins; GlycosylTransferases (GT) in 25 proteins; Carbohydrate Esterases (CE) in 5 proteins; Carbohydrate-Binding Modules (CBM) in 3 proteins

GH3 (1): CpOVID04_0717 (NagA) [QDL40574.1]
GH13 (2): CpOVID04_1863 (GlgE) [QDL41644.1]; CpOVID04_0054 (MalL) [QDL39956.1]
GH15 (1): CpOVID04_2158 [QDL41922.1]
GH25 (1): CpOVID04_0075 [QDL39977.1]
GH32 (1): CpOVID04_1938 (ScrB) [QDL41716.1]
GH33 (1): neuraminidase (NanH) [QDL40290.1]
GH76 (1): CpOVID04_0798 [QDL40647.1]
GH77 (1): CpOVID04_1584 (MalQ) [QDL41392.1]
GH183 (1): CpOVID04_0210 [QDL40097.1]
GHnc (4): CpOVID04_2138 (RpfA) [QDL41907.1]; CpOVID04_2048 (RpfB) [QDL41820.1]; CpOVID04_2014 (LpqU) [QDL41790.1]; CpOVID04_2116 [QDL41885.1]
GT2 (3): CpOVID04_0536 (WbbL) [QDL40404.1]; CpOVID04_0689 (Glft2) [QDL40546.1]; CpOVID04_1040 (Ppm1) [QDL40870.1]
GT4 (5): CpOVID04_1461 (PimB) [QDL41278.1]; CpOVID04_0280 (MshA) [QDL40163.1]; CpOVID04_1212 (PimA) [QDL41041.1]; CpOVID04_1936 (GlgA) [QDL41715.1]; CpOVID04_0711 [QDL40568.1]
GT20 (1): CpOVID04_0910 (OtsA) [QDL40756.1]
GT28 (1): CpOVID04_1436 (MurG) [QDL41253.1]
GT35 (1): CpOVID04_1387 (GlgP) [QDL41205.1]
GT39 (1): CpOVID04_2055 [QDL41827.1]
GT51 (2): CpOVID04_0220 (Pbpb1) [QDL40105.1]; CpOVID04_2167 (Pbp1A) [QDL41931.1]
GT53 (1): CpOVID04_0112 (EmbC) [QDL40012.1]
GT81 (1): CpOVID04_1942 [QDL41720.1]
GT85 (1): CpOVID04_0113 (AftA) [QDL40013.1]
GT87 (3): CpOVID04_0843 [QDL40691.1]; CpOVID04_0695 [QDL40552.1]; CpOVID04_0645 [QDL40503.1]
GT89 (1): CpOVID04_0693 [QDL40550.1]
GT119 (2): CpOVID04_1437 (Ftsw1) [QDL41254.1]; CpOVID04_0041 (FtsW) [QDL39944.1]
GTnc (2): CpOVID04_0184 [QDL40073.1]; CpOVID04_1227 [QDL41051.1]
CE1 (2): CpOVID04_0696 (CmtC) [QDL40553.1]; CpOVID04_0694 (CmtB) [QDL40551.1]
CE9 (1): CpOVID04_2192 (Naga1) [QDL41956.1]
CE14 (2): CpOVID04_2001 (McA) [QDL41778.1]; CpOVID04_1955 (MshB) [QDL41732.1]
CBM48+GH13 (3): CpOVID04_1864 (GlgB) [QDL41645.1]; CpOVID04_2024 (PulA) [QDL41799.1]; CpOVID04_1409 (Glgx2) [QDL41227.1]